A KEGG organism pathway
Organism: Aeromonas mytilicola subsp. aquatica (Prokaryotes > Bacteria > other Gammaproteobacteria > Aeromonas)
Genes are placed on KEGG's reference pathway by orthology. The organism may not use every step.
Only part of this genome's gene assignments is listed here.

Genes:
folA (ACFWHB_16650): dihydrofolate reductase [K00287; EC 1.5.1.3]
metH (ACFWHB_01745): 5-methyltetrahydrofolate--homocysteine methyltransferase [K00548; EC 2.1.1.13]
glyA (ACFWHB_16450): glycine hydroxymethyltransferase [K00600; EC 2.1.2.1]

Name of this pathway: Folate transport and metabolism - Aeromonas mytilicola subsp. aquatica
KEGG pathway amyq04981
Class: Organismal Systems > Digestive system
